A KEGG organism pathway
Organism: Trinickia caryophylli (Prokaryotes > Bacteria > Betaproteobacteria > Trinickia)
Projected from a reference pathway through KEGG orthologs, so not all of it need apply to this organism.

## Reaction sequence 1
1) Betaine => N,N-Dimethylglycine. Betaine + NADH + H+ + Oxygen <=> N,N-Dimethylglycine + NAD+ + Formaldehyde + H2O (R13016, EC 1.14.13.251). Catalysed by glycine betaine monooxygenase A: U0034_28965; glycine betaine monooxygenase B: U0034_28970.
2) N,N-Dimethylglycine => Sarcosine. N,N-Dimethylglycine + 2 Oxidized ferredoxin + H2O <=> Sarcosine + Formaldehyde + 2 Reduced ferredoxin + 2 H+ (R13028, EC 1.5.7.3). Catalysed by N,N-dimethylglycine/sarcosine dehydrogenase: U0034_18675; N,N-dimethylglycine/sarcosine dehydrogenase ferredoxin subunit: U0034_18680; N,N-dimethylglycine/sarcosine catabolism electron transfer flavoprotein subunit alpha: U0034_18685; N,N-dimethylglycine/sarcosine catabolism electron transfer flavoprotein subunit beta: U0034_18690.
3) Sarcosine => Glycine. Sarcosine + H2O + Oxygen <=> Glycine + Formaldehyde + Hydrogen peroxide (R00610, EC 1.5.3.1). Catalysed by sarcosine oxidase, subunit alpha: U0034_28880; sarcosine oxidase, subunit beta: U0034_28870; sarcosine oxidase, subunit delta: U0034_28875; sarcosine oxidase, subunit gamma: U0034_28885. Alternatively: Sarcosine + Tetrahydrofolate + Oxygen <=> Glycine + 5,10-Methylenetetrahydrofolate + Hydrogen peroxide (R12967, EC 1.5.3.24). Catalysed by sarcosine oxidase, subunit alpha: U0034_28880; sarcosine oxidase, subunit beta: U0034_28870; sarcosine oxidase, subunit delta: U0034_28875; sarcosine oxidase, subunit gamma: U0034_28885. Alternatively: Sarcosine + 2 Oxidized ferredoxin + H2O <=> Glycine + Formaldehyde + 2 Reduced ferredoxin + 2 H+ (R13029, EC 1.5.7.3). Catalysed by N,N-dimethylglycine/sarcosine dehydrogenase: U0034_18675; N,N-dimethylglycine/sarcosine dehydrogenase ferredoxin subunit: U0034_18680; N,N-dimethylglycine/sarcosine catabolism electron transfer flavoprotein subunit alpha: U0034_18685; N,N-dimethylglycine/sarcosine catabolism electron transfer flavoprotein subunit beta: U0034_18690.
4) Glycine <=> L-Serine. 5,10-Methylenetetrahydrofolate + Glycine + H2O <=> Tetrahydrofolate + L-Serine (R00945, EC 2.1.2.1). Catalysed by glycine hydroxymethyltransferase: U0034_26820, glyA (U0034_05535), U0034_18660.
5) L-Serine => Pyruvate. L-Serine <=> Pyruvate + Ammonia (R00220, EC 4.3.1.17, 4.3.1.19). Catalysed by L-serine dehydratase: U0034_28865, U0034_09575; threonine dehydratase: U0034_01250, U0034_03695, ilvA (U0034_12490), eutB (U0034_21975).

## Reaction sequence 2
1) L-Aspartate => 4-Phospho-L-aspartate. ATP + L-Aspartate <=> ADP + 4-Phospho-L-aspartate (R00480, EC 2.7.2.4). Catalysed by aspartate kinase: U0034_02430.
2) 4-Phospho-L-aspartate => L-Aspartate 4-semialdehyde. L-Aspartate 4-semialdehyde + Orthophosphate + NADP+ <=> 4-Phospho-L-aspartate + NADPH + H+ (R02291, EC 1.2.1.11). Catalysed by aspartate-semialdehyde dehydrogenase: asd (U0034_27035).
3) L-Aspartate 4-semialdehyde <=> L-Homoserine. L-Homoserine + NAD+ <=> L-Aspartate 4-semialdehyde + NADH + H+ (R01773, EC 1.1.1.3). Catalysed by homoserine dehydrogenase: U0034_19195. Alternatively: L-Homoserine + NADP+ <=> L-Aspartate 4-semialdehyde + NADPH + H+ (R01775, EC 1.1.1.3). Catalysed by homoserine dehydrogenase: U0034_19195.
4) L-Homoserine => O-Phospho-L-homoserine. ATP + L-Homoserine <=> ADP + O-Phospho-L-homoserine (R01771, EC 2.7.1.39). Catalysed by homoserine kinase type II: U0034_27235.
5) O-Phospho-L-homoserine => L-Threonine. O-Phospho-L-homoserine + H2O <=> L-Threonine + Orthophosphate (R01466, EC 4.2.3.1). Catalysed by threonine synthase: thrC (U0034_19200).

## Reaction sequence 3
1) Ectoine => N(alpha)-Acetyl-L-2,4-diaminobutyrate. Ectoine + H2O <=> N(alpha)-Acetyl-L-2,4-diaminobutyrate (R09800, EC 3.5.4.44). Catalysed by ectoine hydrolase: doeA (U0034_21965).
2) N(alpha)-Acetyl-L-2,4-diaminobutyrate => L-2,4-Diaminobutanoate. N(alpha)-Acetyl-L-2,4-diaminobutyrate + H2O <=> L-2,4-Diaminobutanoate + Acetate (R09801, EC 3.5.1.125). Catalysed by N2-acetyl-L-2,4-diaminobutanoate deacetylase: doeB (U0034_21960).
3) L-2,4-Diaminobutanoate => L-Aspartate 4-semialdehyde. L-Glutamate + L-Aspartate 4-semialdehyde <=> 2-Oxoglutarate + L-2,4-Diaminobutanoate (R06977, EC 2.6.1.76). Catalysed by L-2,4-diaminobutyrate transaminase: U0034_21945.
4) L-Aspartate 4-semialdehyde => L-Aspartate. L-Aspartate 4-semialdehyde + NAD+ + H2O <=> L-Aspartate + NADH + H+ (R09805, EC 1.2.1.-). Catalysed by aspartate-semialdehyde dehydrogenase: U0034_21950.

## Reaction sequence 4
1) 3-Phospho-D-glycerate <=> 3-Phosphonooxypyruvate. 3-Phospho-D-glycerate + NAD+ <=> 3-Phosphonooxypyruvate + NADH + H+ (R01513, EC 1.1.1.95). Catalysed by D-3-phosphoglycerate dehydrogenase / 2-oxoglutarate reductase: U0034_24740, U0034_10540.
2) 3-Phosphonooxypyruvate <=> O-Phospho-L-serine. O-Phospho-L-serine + 2-Oxoglutarate <=> 3-Phosphonooxypyruvate + L-Glutamate (R04173, EC 2.6.1.52). Catalysed by phosphoserine aminotransferase: serC (U0034_08770), serC (U0034_16155).
3) O-Phospho-L-serine => L-Serine. O-Phospho-L-serine + H2O <=> L-Serine + Orthophosphate (R00582, EC 3.1.3.3). Catalysed by phosphoserine phosphatase: serB (U0034_00170).

## Reaction sequence 5
1) Choline => Betaine aldehyde. Choline + Acceptor <=> Betaine aldehyde + Reduced acceptor (R01025, EC 1.1.99.1). Catalysed by choline dehydrogenase: betA (U0034_28935).
2) Betaine aldehyde => Betaine. Betaine aldehyde + NAD+ + H2O <=> Betaine + NADH + 2 H+ (R02565, EC 1.2.1.8). Catalysed by betaine-aldehyde dehydrogenase: betB (U0034_28940). Alternatively: Betaine aldehyde + NADP+ + H2O <=> Betaine + NADPH + 2 H+ (R02566, EC 1.2.1.8). Catalysed by betaine-aldehyde dehydrogenase: betB.

## Reaction sequence 6
1) Glycine + Lipoylprotein <=> [Protein]-S8-aminomethyldihydrolipoyllysine + CO2 (R03425, EC 1.4.4.2). Catalysed by glycine cleavage system P protein (glycine dehydrogenase): gcvP (U0034_09585).
2) [Protein]-S8-aminomethyldihydrolipoyllysine + Tetrahydrofolate <=> Dihydrolipoylprotein + 5,10-Methylenetetrahydrofolate + Ammonia (R04125, EC 2.1.2.10). Catalysed by glycine cleavage system T protein (aminomethyltransferase): gcvT (U0034_09595).
3) Dihydrolipoylprotein => Lipoylprotein. Dihydrolipoylprotein + NAD+ <=> Lipoylprotein + NADH + H+ (R03815, EC 1.8.1.4). Catalysed by dihydrolipoyl dehydrogenase: lpdA (U0034_02850), lpdA (U0034_18255).
4) From the substrate of step 2: Glycine + Tetrahydrofolate => Ammonia + 5,10-Methylenetetrahydrofolate. Glycine + Tetrahydrofolate + NAD+ <=> 5,10-Methylenetetrahydrofolate + Ammonia + CO2 + NADH + H+ (R01221, EC 1.4.1.27). Catalysed by glycine cleavage system P protein (glycine dehydrogenase): gcvP; dihydrolipoyl dehydrogenase: lpdA; glycine cleavage system T protein (aminomethyltransferase): gcvT; glycine cleavage system H protein: gcvH (U0034_09590).

## Further reactions
L-Serine + L-Homocysteine => L-Cystathionine. L-Serine + L-Homocysteine <=> L-Cystathionine + H2O (R01290, EC 4.2.1.22). Catalysed by cystathionine beta-synthase: U0034_20805.
5-Hydroxyectoine <=> (2S,3S)-2-Acetamido-3-hydroxy-4-aminobutyrate. 5-Hydroxyectoine + H2O <=> (2S,3S)-2-Acetamido-3-hydroxy-4-aminobutyrate (R13638, EC 3.5.4.44). Catalysed by ectoine hydrolase: doeA.
(2S,3S)-2-Acetamido-3-hydroxy-4-aminobutyrate => 4-Amino-L-allothreonine. (2S,3S)-2-Acetamido-3-hydroxy-4-aminobutyrate + H2O <=> 4-Amino-L-allothreonine + Acetate (R13639, EC 3.5.1.125). Catalysed by N2-acetyl-L-2,4-diaminobutanoate deacetylase: doeB.
L-Threonine <=> Glycine. L-Threonine <=> Glycine + Acetaldehyde (R00751, EC 4.1.2.48). Catalysed by threonine aldolase: ltaE (U0034_22545).
Glycine => Glyoxylate. Glycine + H2O + Oxygen <=> Glyoxylate + Ammonia + Hydrogen peroxide (R00366, EC 1.4.3.3). Catalysed by D-amino-acid oxidase: U0034_25875.
Glycine <=> L-2-Amino-3-oxobutanoic acid. Acetyl-CoA + Glycine <=> CoA + L-2-Amino-3-oxobutanoic acid (R00371, EC 2.3.1.29). Catalysed by glycine C-acetyltransferase: U0034_25815.
Aminoacetone => Methylglyoxal. Aminoacetone + H2O + Oxygen <=> Methylglyoxal + Ammonia + Hydrogen peroxide (R02529, EC 1.4.3.4). Catalysed by monoamine oxidase: U0034_21900.
Glycine <=> L-Allothreonine. L-Allothreonine <=> Glycine + Acetaldehyde (R06171, EC 4.1.2.48). Catalysed by threonine aldolase: ltaE.
L-Allothreonine => L-2-Amino-3-oxobutanoic acid. L-Allothreonine + NADP+ <=> L-2-Amino-3-oxobutanoic acid + NADPH + H+ (R10851, EC 1.1.1.381). Catalysed by 3-hydroxy acid dehydrogenase / malonic semialdehyde reductase: U0034_05540.
L-Threonine => 2-Oxobutanoate. L-Threonine <=> 2-Oxobutanoate + Ammonia (R00996, EC 4.3.1.19). Catalysed by threonine dehydratase: U0034_01250, U0034_03695, ilvA, eutB.
L-Threonine => L-2-Amino-3-oxobutanoic acid. L-Threonine + NAD+ <=> L-2-Amino-3-oxobutanoic acid + NADH + H+ (R01465, EC 1.1.1.103). Catalysed by threonine 3-dehydrogenase: tdh (U0034_25820).
D-Serine <=> Pyruvate. D-Serine <=> Pyruvate + Ammonia (R00221, EC 4.3.1.18). Catalysed by D-serine dehydratase: U0034_12475.
L-Serine => L-Cysteine. L-Serine + Hydrogen sulfide <=> L-Cysteine + H2O (R00891, EC 4.2.1.22). Catalysed by cystathionine beta-synthase: U0034_20805.
L-Serine => Phosphatidylserine. CDP-diacylglycerol + L-Serine <=> CMP + Phosphatidylserine (R01800, EC 2.7.8.8). Catalysed by CDP-diacylglycerol---serine O-phosphatidyltransferase: pssA (U0034_15380).
L-Serine => L-Tryptophan. L-Serine + Indoleglycerol phosphate <=> L-Tryptophan + D-Glyceraldehyde 3-phosphate + H2O (R02722, EC 4.2.1.20). Catalysed by tryptophan synthase alpha chain: trpA (U0034_27065); tryptophan synthase beta chain: trpB (U0034_27055).
D-Glycerate <=> Hydroxypyruvate. D-Glycerate + NAD+ <=> Hydroxypyruvate + NADH + H+ (R01388, EC 1.1.1.81). Catalysed by glyoxylate/hydroxypyruvate/2-ketogluconate reductase: U0034_24840, U0034_00320, U0034_15815; glyoxylate/hydroxypyruvate reductase: U0034_02365, U0034_11495, U0034_21370.
D-Glycerate <=> Hydroxypyruvate. D-Glycerate + NADP+ <=> Hydroxypyruvate + NADPH + H+ (R01392, EC 1.1.1.79, 1.1.1.81). Catalysed by glyoxylate/hydroxypyruvate/2-ketogluconate reductase: U0034_24840, U0034_00320, U0034_15815; glyoxylate/hydroxypyruvate reductase: U0034_02365, U0034_11495, U0034_21370.
D-Glycerate => 2-Phospho-D-glycerate. D-Glycerate + ATP <=> 2-Phospho-D-glycerate + ADP (R08572, EC 2.7.1.165). Catalysed by glycerate 2-kinase: U0034_01060.
2-Phospho-D-glycerate <=> 3-Phospho-D-glycerate (R01518, EC 5.4.2.11). Catalysed by 2,3-bisphosphoglycerate-dependent phosphoglycerate mutase: gpmA (U0034_11910); 2,3-bisphosphoglycerate-dependent phosphoglycerate mutase: U0034_06395.

The pathway described above: Glycine, serine and threonine metabolism - Trinickia caryophylli
KEGG pathway tcar00260
Class: Metabolism > Amino acid metabolism

Serine is derived from 3-phospho-D-glycerate, an intermediate of glycolysis, and glycine is derived from serine. Threonine is an essential amino acid, which animals cannot synthesize. In bacteria and plants, threonine is derived from aspartate.

## Modules complete in this genome
Serine biosynthesis, glycerate-3P => serine (M00020)
Threonine biosynthesis, aspartate => homoserine => threonine (M00018)
Betaine biosynthesis, choline => betaine (M00555)
Glycine cleavage system (M00621)
Betaine degradation, bacteria, betaine => pyruvate (M00975)
Ectoine degradation, ectoine => aspartate (M00919)
